FAD biosynthesis in Giesbergeria anulus

Class: Cofactor biosynthesis. Proteins placed by automatic annotation (unreviewed entries).

Sub-pathway: FAD from FMN
Step 1 of 1: FAD synthase (EC 2.7.7.2); riboflavin kinase (EC 2.7.1.26). Genes: SAMN02982919_00314 (A0A1H9EJ46)
  FMN + ATP + H(+) = FAD + diphosphate [RHEA:17237]
  riboflavin + ATP = FMN + ADP + H(+) [RHEA:14357]
